Coenzyme metabolism > prenylquinone biosynthesis > 4-hydroxybenzoate biosynthesis > p-coumarate:CoA ligase (4CL)
Helianthus annuus, MapMan bin assignment (PLAZA 5.0)

Identifier: 7.8.1.1
Parent bin: Coenzyme metabolism > prenylquinone biosynthesis > 4-hydroxybenzoate biosynthesis

Genes assigned to this bin (3):
- HanXRQChr09g0274301
- HanXRQChr14g0462971
- HanXRQChr05g0157551
